A KEGG organism pathway
Organism: Rubrobacter radiotolerans (Prokaryotes > Bacteria > Actinomycetota > Rubrobacter)
Genes are placed on KEGG's reference pathway by orthology. The organism may not use every step.

## Reactions
5-Aminopentanoate <=> 5-Oxopentanoate. 5-Aminopentanoate + 2-Oxoglutarate <=> 5-Oxopentanoate + L-Glutamate (R02274, EC 2.6.1.48). Catalysed by 4-aminobutyrate aminotransferase / (S)-3-amino-2-methylpropionate transaminase / 5-aminovalerate transaminase: RradSPS_0350.
5-Oxopentanoate <=> Glutarate. 5-Oxopentanoate + NAD+ + H2O <=> Glutarate + NADH + H+ (R02401, EC 1.2.1.20). Catalysed by succinate-semialdehyde dehydrogenase / glutarate-semialdehyde dehydrogenase: RradSPS_1663, RradSPS_2374, RradSPS_2732, RradSPS_3101.
Glutaryl-CoA => Crotonoyl-CoA. Glutaryl-CoA + Electron-transferring flavoprotein <=> Crotonoyl-CoA + Reduced electron-transferring flavoprotein + CO2 (R02488, EC 1.3.8.6). Catalysed by glutaryl-CoA dehydrogenase: RradSPS_1659, RradSPS_1843, RradSPS_2089.
Crotonoyl-CoA => (S)-3-Hydroxybutanoyl-CoA. (S)-3-Hydroxybutanoyl-CoA <=> Crotonoyl-CoA + H2O (R03026, EC 4.2.1.17). Catalysed by enoyl-CoA hydratase: RradSPS_2106.
Acetoacetyl-CoA => Acetyl-CoA. 2 Acetyl-CoA <=> CoA + Acetoacetyl-CoA (R00238, EC 2.3.1.9). Catalysed by acetyl-CoA C-acetyltransferase: RradSPS_0424, RradSPS_0604.
[Dihydrolipoyllysine-residue succinyltransferase] S-glutaryldihydrolipoyllysine => Glutaryl-CoA. Glutaryl-CoA + Enzyme N6-(dihydrolipoyl)lysine <=> CoA + [Dihydrolipoyllysine-residue succinyltransferase] S-glutaryldihydrolipoyllysine (R02571, EC 2.3.1.61). Catalysed by 2-oxoglutarate dehydrogenase E2 component (dihydrolipoamide succinyltransferase): RradSPS_0418.
Enzyme N6-(dihydrolipoyl)lysine => Enzyme N6-(lipoyl)lysine. Enzyme N6-(dihydrolipoyl)lysine + NAD+ <=> Enzyme N6-(lipoyl)lysine + NADH + H+ (R07618, EC 1.8.1.4). Catalysed by dihydrolipoyl dehydrogenase: RradSPS_0395.
Acetoacetate + Butanoyl-CoA => Acetoacetyl-CoA. Butanoyl-CoA + Acetoacetate <=> Butanoic acid + Acetoacetyl-CoA (R01365, EC 2.8.3.9). Catalysed by acetate CoA/acetoacetate CoA-transferase alpha subunit: RradSPS_1714.

This pathway is Lysine degradation - Rubrobacter radiotolerans.
KEGG pathway rrd00310
Class: Metabolism > Amino acid metabolism
